L-tryptophan biosynthesis in Paenibacillus protaetiae

Class: Amino-acid biosynthesis. Proteins placed by automatic annotation (unreviewed entries).

Sub-pathway: L-tryptophan from chorismate
Step 1 of 5: anthranilate synthase (EC 4.1.3.27). Genes: trpE (ET464_06855, A0A4P6EZK4)
  chorismate + L-glutamine = anthranilate + pyruvate + L-glutamate + H(+) [RHEA:21732]
Step 2 of 5: anthranilate phosphoribosyltransferase (EC 2.4.2.18). Genes: trpD (ET464_06850, A0A4P6EZ83)
  N-(5-phospho-beta-D-ribosyl)anthranilate + diphosphate = 5-phospho-alpha-D-ribose 1-diphosphate + anthranilate [RHEA:11768]
Step 3 of 5: phosphoribosylanthranilate isomerase (EC 5.3.1.24). Genes: trpF (ET464_06840, A0A4P6EUJ5)
  N-(5-phospho-beta-D-ribosyl)anthranilate = 1-(2-carboxyphenylamino)-1-deoxy-D-ribulose 5-phosphate [RHEA:21540]
Step 4 of 5: indole-3-glycerol-phosphate synthase (EC 4.1.1.48). Genes: trpC (ET464_06845, A0A4P6EU20)
  1-(2-carboxyphenylamino)-1-deoxy-D-ribulose 5-phosphate + H(+) = (1S,2R)-1-C-(indol-3-yl)glycerol 3-phosphate + CO2 + H2O [RHEA:23476]
Step 5 of 5: tryptophan synthase (EC 4.2.1.20). Genes: trpB (ET464_06835, A0A4P6ET73), trpA (ET464_06830, A0A4P6EVF2)
  (1S,2R)-1-C-(indol-3-yl)glycerol 3-phosphate + L-serine = D-glyceraldehyde 3-phosphate + L-tryptophan + H2O [RHEA:10532]
